Ubiquinone synthesis in Macaca mulatta
Subsystem of 9544 (GEMsforTrophicLevels), a genome-scale metabolic model of Macaca mulatta. It holds 10 reactions and 3 genes.

1. 3- (4-Hydroxyphenyl-)Lactate Formation (34HPLFM), EC 1.1.1.222, 1.1.1.237
   4-hydroxyphenylpyruvate + H+ + NADH → NAD+ + 4-hydroxyphenyllactate  (mitochondria)
   Evidence: PMID 11583838, 12232327

2. 4-Hydroxycinnamate Formation (T4HCINNMFM), EC 4.2.1.-
   4-hydroxyphenyllactate → H2O + 4-coumarate  (mitochondria)
   Evidence: PMID 11583838, 12232327

3. P-Coumaroyl Coenzyme A Formation (COUCOAFm), EC 6.2.1.12
   ATP + CoA + 4-coumarate → AMP + PPi + 4-coumaroyl-CoA  (mitochondria)
   Evidence: PMID 11583838, 12232327

4. 4-Hydroxybenzoyl Coenzyme A Formation (4HBZCOAFm)
   CoA + H2O + NAD+ + 4-coumaroyl-CoA → acetyl-CoA + H+ + NADH + 4-hydroxybenzoyl-CoA  (mitochondria)
   Evidence: PMID 11583838, 12232327

5. 4-Hydroxybenzoate Formation (4HBZFm), EC 3.1.2.23
   H2O + 4-hydroxybenzoyl-CoA → 4-hydroxybenzoate + CoA + H+  (mitochondria)
   Evidence: PMID 11583838, 12232327

6. Hydroxylation of 3-Decaprenyl-4-Hydroxybenzoate (NADH) (3DPHBH1)
   3-decaprenyl-4-hydroxybenzoate + H+ + NADH + O2 → 3,4-dihydroxy-5-all-trans-decaprenylbenzoate + H2O + NAD+  (mitochondria)
   Evidence: PMID 11051212

7. Ubiquinone Biosynthesis Monooxgenase Coq6 (COQ6m)
   2-methoxy-6-(all-trans-decaprenyl)phenol + O2 → H2O + 2-Decaprenyl-6-Methoxy-1,4-Benzoquinone  (mitochondria)
   Genes: COQ6
   Evidence: PMID 11051212, 1965190, 7380842

8. Ubiquinone Biosynthesis Methyltransferase Coq5 (COQ5m)
   SAM + 2-Decaprenyl-6-Methoxy-1,4-Benzoquinone → H+ + SAH + 2-Decaprenyl-6-Methoxy-3-Methyl-1,4-Benzoquinone  (mitochondria)
   Evidence: PMID 10777520, 1965190, 7380842

9. Ubiquinone Biosynthesis Coq7 (COQ7m), EC 3.1.1.1
   H+ + NADPH + O2 + 2-Decaprenyl-6-Methoxy-3-Methyl-1,4-Benzoquinone → H2O + NADP+ + 2-Decaprenyl-5-Hydroxy-6-Methoxy-3-Methyl-1,4-Benzoquinone  (mitochondria)
   Genes: ENSMMUG00000011613
   Evidence: PMID 11051212, 1965190, 7380842

10. Methyltransferase Coq3 (COQ3m)
   SAM + 2-Decaprenyl-5-Hydroxy-6-Methoxy-3-Methyl-1,4-Benzoquinone → H+ + SAH + ubiquinone  (mitochondria)
   Genes: COQ3
   Evidence: PMID 10777520, 11051212, 1965190, 7380842

Genes: COQ3, COQ6, ENSMMUG00000011613